Biotin biosynthesis in Yersinia pseudotuberculosis IP 32953

Class: Cofactor biosynthesis. Proteins placed by automatic annotation (unreviewed entries).

Sub-pathway: 7,8-diaminononanoate from 8-amino-7-oxononanoate (SAM route)
Step 1 of 1: adenosylmethionine--8-amino-7-oxononanoate transaminase (EC 2.6.1.62). Genes: bioA (YPTB1181, Q66D68)
  (8S)-8-amino-7-oxononanoate + S-adenosyl-L-methionine = S-adenosyl-4-methylsulfanyl-2-oxobutanoate + (7R,8S)-7,8-diammoniononanoate [RHEA:16861]

Sub-pathway: biotin from 7,8-diaminononanoate
Step 1 of 2: dethiobiotin synthase (EC 6.3.3.3). Genes: bioD (YPTB1185, Q66D64)
  (7R,8S)-7,8-diammoniononanoate + CO2 + ATP = (4R,5S)-dethiobiotin + ADP + phosphate + 3 H(+) [RHEA:15805]

Not placed at a step:
Member: malonyl-[acyl-carrier protein] O-methyltransferase (EC 2.1.1.197). Genes: bioC (YPTB1184, Q66D65)
  malonyl-[ACP] + S-adenosyl-L-methionine = malonyl-[ACP] methyl ester + S-adenosyl-L-homocysteine [RHEA:17105]
